A KEGG organism pathway
Organism: Sinomonas cyclohexanicum (Prokaryotes > Bacteria > Actinomycetota > Sinomonas)
Genes are placed on KEGG's reference pathway by orthology. The organism may not use every step.

Reactions
* Digalactosylceramide => Galactosylceramide. Digalactosylceramide + H2O <=> Galactosylceramide + D-Galactose (R04019, EC 3.2.1.22). Catalysed by alpha-galactosidase: galA (SCMU_33250).
* Lactosylceramide => Glucosylceramide. Lactosylceramide + H2O <=> Glucosylceramide + D-Galactose (R03355, EC 3.2.1.23). Catalysed by beta-galactosidase: lacZ_1 (SCMU_06500), lacZ_2 (SCMU_23350).
* GM4 => Galactosylceramide. Galactosylceramide + N-Acetylneuraminate <=> GM4 + H2O (R04018, EC 3.2.1.18). Catalysed by sialidase-1: SCMU_05430, SCMU_33940.
* alpha-D-Galactosyl-(1->4)-beta-D-galactosyl-(1->4)-beta-D-glucosyl-(1<->1)-ceramide => Lactosylceramide. alpha-D-Galactosyl-(1->4)-beta-D-galactosyl-(1->4)-beta-D-glucosyl-(1<->1)-ceramide + H2O <=> D-Galactose + Lactosylceramide (R03618, EC 3.2.1.22). Catalysed by alpha-galactosidase: galA.
* GM3 => Lactosylceramide. Lactosylceramide + N-Acetylneuraminate <=> GM3 + H2O (R03491, EC 3.2.1.18). Catalysed by sialidase-1: SCMU_05430, SCMU_33940.

Name of this pathway: Sphingolipid metabolism - Sinomonas cyclohexanicum
KEGG pathway ccyc00600
Class: Metabolism > Lipid metabolism
